Heme O biosynthesis in Nitrosomonas cryotolerans ATCC 49181

Class: Porphyrin-containing compound metabolism. Proteins placed by automatic annotation (unreviewed entries).

Sub-pathway: heme O from protoheme
Step 1 of 1: heme o synthase (EC 2.5.1.141). Genes: ctaB (SAMN02743940_0860, A0A1N6GTQ6)
  heme b + (2E,6E)-farnesyl diphosphate + H2O = Fe(II)-heme o + diphosphate [RHEA:28070]
